Coenzyme A biosynthesis in Paramicrobacterium agarici

Class: Cofactor biosynthesis. Proteins placed by automatic annotation (unreviewed entries).

Sub-pathway: CoA from (R)-pantothenate
Step 1 of 5: pantothenate kinase (EC 2.7.1.33). Genes: coaA (ATJ78_3088, A0A2A9DZS7)
  (R)-pantothenate + ATP = (R)-4'-phosphopantothenate + ADP + H(+) [RHEA:16373]
Step 3 of 5: phosphopantothenoylcysteine decarboxylase (EC 4.1.1.36); phosphopantothenate--cysteine ligase (CTP) (EC 6.3.2.5). Genes: coaBC (ATJ78_1337, A0A2A9DUP9)
  N-[(R)-4-phosphopantothenoyl]-L-cysteine + H(+) = (R)-4'-phosphopantetheine + CO2 [RHEA:16793]
  (R)-4'-phosphopantothenate + L-cysteine + CTP = N-[(R)-4-phosphopantothenoyl]-L-cysteine + CMP + diphosphate + H(+) [RHEA:19397]
Step 4 of 5: pantetheine-phosphate adenylyltransferase (EC 2.7.7.3). Genes: coaD (ATJ78_2516, A0A2A9DZJ0)
  (R)-4'-phosphopantetheine + ATP + H(+) = 3'-dephospho-CoA + diphosphate [RHEA:19801]
Step 5 of 5: dephospho-CoA kinase (EC 2.7.1.24). Genes: coaE (ATJ78_2317, A0A2A9DYG0)
  3'-dephospho-CoA + ATP = ADP + CoA + H(+) [RHEA:18245]
